Triacylglycerol biosynthesis in Streptomyces pluripotens

Class: Glycerolipid metabolism. Proteins placed by automatic annotation (unreviewed entries).

Member: diacylglycerol O-acyltransferase (EC 2.3.1.20). Genes: LK07_02840 (A0A221NT34), LK07_02890 (A0A221NT44)
  an acyl-CoA + a 1,2-diacyl-sn-glycerol = a triacyl-sn-glycerol + CoA [RHEA:10868]
